Organism: Chondrus crispus. Proteins placed by automatic annotation (unreviewed entries).

Sub-pathway: succinate from succinyl-CoA (ligase route)
Step 1 of 1: succinate--CoA ligase (ADP-forming) (EC 6.2.1.5). Genes: CHC_T00009212001 (R7QG89), CHC_T00008602001 (R7QIX1)
  succinate + ATP + CoA = succinyl-CoA + ADP + phosphate [RHEA:17661]

Sub-pathway: fumarate from succinate (eukaryal route)
Step 1 of 1: succinate dehydrogenase (EC 1.3.5.1). Genes: CHC_T00008943001 (R7QV80)
  a quinone + succinate = fumarate + a quinol [RHEA:40523]

Pathway: tricarboxylic acid cycle (carbohydrate metabolism) in Chondrus crispus.
